Organism: Chania multitudinisentens RB-25. Proteins placed by automatic annotation (unreviewed entries).

Sub-pathway: menaquinol from 1,4-dihydroxy-2-naphthoate
Step 1 of 2: 1,4-dihydroxy-2-naphthoate polyprenyltransferase (EC 2.5.1.74). Genes: menA (Z042_11255, W0L8R8)
  an all-trans-polyprenyl diphosphate + 1,4-dihydroxy-2-naphthoate + H(+) = a 2-demethylmenaquinol + CO2 + diphosphate [RHEA:26478]
Step 2 of 2: demethylmenaquinone methyltransferase (EC 2.1.1.163); 2-methoxy-6-polyprenyl-1,4-benzoquinol methylase (EC 2.1.1.201). Genes: ubiE (Z042_13325, W0LDN2)
  a 2-demethylmenaquinol + S-adenosyl-L-methionine = a menaquinol + S-adenosyl-L-homocysteine + H(+) [RHEA:42640]
  a 2-methoxy-6-(all-trans-polyprenyl)benzene-1,4-diol + S-adenosyl-L-methionine = a 5-methoxy-2-methyl-3-(all-trans-polyprenyl)benzene-1,4-diol + S-adenosyl-L-homocysteine + H(+) [RHEA:28286]

Not placed at a step:
Member: o-succinylbenzoate synthase (EC 4.2.1.113). Genes: menC (Z042_03220, W0L4M8)
  (1R,6R)-6-hydroxy-2-succinyl-cyclohexa-2,4-diene-1-carboxylate = 2-succinylbenzoate + H2O [RHEA:10196]
Member: isochorismate synthase (EC 5.4.4.2). Genes: menF (Z042_03245, W0L8Y5)
  chorismate = isochorismate [RHEA:18985]
Member: 2-succinyl-5-enolpyruvyl-6-hydroxy-3-cyclohexene-1-carboxylic-acid synthase (EC 2.2.1.9). Genes: menD (Z042_03235, W0L4T2)
  isochorismate + 2-oxoglutarate + H(+) = 5-enolpyruvoyl-6-hydroxy-2-succinyl-cyclohex-3-ene-1-carboxylate + CO2 [RHEA:25593]
Member: 2-succinyl-6-hydroxy-2,4-cyclohexadiene-1-carboxylate synthase (EC 4.2.99.20). Genes: menH (Z042_03230, W0L9P1)
  5-enolpyruvoyl-6-hydroxy-2-succinyl-cyclohex-3-ene-1-carboxylate = (1R,6R)-6-hydroxy-2-succinyl-cyclohexa-2,4-diene-1-carboxylate + pyruvate [RHEA:25597]
Member: 1,4-dihydroxy-2-naphthoyl-CoA hydrolase (EC 3.1.2.28). Genes: menI (Z042_24215, W0LK65)
  1,4-dihydroxy-2-naphthoyl-CoA + H2O = 1,4-dihydroxy-2-naphthoate + CoA + H(+) [RHEA:26309]
Member: 1,4-dihydroxy-2-naphthoyl-CoA synthase (EC 4.1.3.36). Genes: menB (Z042_03225, W0L8L0)
  2-succinylbenzoyl-CoA + H(+) = 1,4-dihydroxy-2-naphthoyl-CoA + H2O [RHEA:26562]

Pathway: menaquinone biosynthesis (quinol/quinone metabolism) in Chania multitudinisentens RB-25.
